Phospholipid metabolism in Prauserella flavalba

Class: Lipid metabolism. Proteins placed by automatic annotation (unreviewed entries).

Other members. Genes: BA062_19315 (A0A318LMA5), BA062_08940 (A0A318LQS5)
